A KEGG organism pathway
Organism: Buttiauxella ferragutiae (Prokaryotes > Bacteria > Enterobacteria > Buttiauxella)
Projected from a reference pathway through KEGG orthologs, so not all of it need apply to this organism.

## Genes
- MNO13_08805: FliC/FljB family flagellin [K02406]
- MNO13_04640: type 1 fimbrial protein [K07345]
- MNO13_11320: fimbrial protein [K07345]
- MNO13_11335: fimbrial protein [K07345]
- MNO13_20020: fimbrial protein [K07345]

The pathway described above: Shigellosis - Buttiauxella ferragutiae
KEGG pathway bft05131
Class: Human Diseases > Infectious disease: bacterial
